EMBL GEMs Paracoccus homiensis DSM 17862: Exchange and demand reactions
Organism: Paracoccus homiensis DSM 17862
162 reactions.

Boundary reactions, extracellular space, both ways: D-Glucose; H2O; 2-Dehydro-D-gluconate; H+; 2-Phosphoglycolate; L-Leucine; 3'-AMP; 3'-cmp; 3'-GMP; 3-Methylbutanoic acid; 3'-UMP; 4-Hydroxybenzaldehyde; 4-Hydroxybenzoate; L-Alanine; Chloride; Dextrin; Acetoacetate; Acetaldehyde; Acetate; Choline; Phosphate; Ammonium; Adenine; Agmatine; L-Asparagine; D-Alanine; L-Glutamine; Glycine; Allantoin; Cys-Gly; Maltose; N-Acetyl-D-glucosamine(anhydrous)N-Acetylmuramic acid; D Arabinose; Fe3+; L-Lysine; Arsenite; Arsenate; Potassium; L-Proline; Methanol; Butanesulfonate; Butanesulfonate; Butyrate (n-C4:0); Benzaldehyde; Benzoate; Calcium; Choline sulfate; Citrate; Magnesium; Mn2+; Co2+; Zinc; Succinate; Formate; CO2; Cu2+; Cu+; Cyanate; O2; L-Glutamate; Decanoate (n-C10:0); D-Lactate; D-Serine; D-Galacturonate; Ethanolamine; Ethanesulfonate; Ethanesulfonate; Ethanol; H2; Fe2+; Enterochelin; D-Fructose; L-Fucose; Sn-Glycero-3-phosphocholine; Sn-Glycero-3-phosphoethanolamine; Glycerophosphoglycerol; Sn-Glycero-3-phospho-1-inositol; Glycerophosphoserine; L-Galactonate; D-Galactonate; D-Galactarate; Reduced glutathione; D-Glucuronate; Glycerol 3-phosphate; Glycine betaine; Glycerol 2-phosphate; Glycerol; Guanine; Hydrogen sulfide; 3-hydroxycinnamic acid; Hexanesulfonate; L-Histidine; 4-Hydroxyphenylacetate; Hypoxanthine; Taurine; L-Isoleucine; Myo-Inositol; Isethionic acid; Isethionate; KDO(2)-lipid IV(A); Lactose; Maltoheptaose; Two linked disacharide pentapeptide murein units (uncrosslinked, middle of chain); Two disacharide linked murein units, pentapeptide crosslinked tetrapeptide (A2pm->D-ala) (middle of chain); Three disacharide linked murein units (pentapeptide crosslinked tetrapeptide (A2pm->D-ala) tetrapeptide corsslinked tetrapeptide (A2pm->D-ala)) (middle of chain); Two disacharide linked murein units, tetrapeptide corsslinked tetrapeptide (A2pm->D-ala) (middle of chain); Three disacharide linked murein units (tetrapeptide crosslinked tetrapeptide (A2pm->D-ala) & tetrapeptide corsslinked tetrapeptide (A2pm->D-ala)) (middle of chain); Two linked disacharide pentapeptide and tetrapeptide murein units (uncrosslinked, middle of chain); Two linked disacharide tetrapeptide murein units (uncrosslinked, middle of chain); Two linked disacharide tetrapeptide and tripeptide murein units (uncrosslinked, middle of chain); Two linked disacharide pentapeptide and tripeptide murein units (uncrosslinked, middle of chain); Melibiose; L-Methionine; Molybdate; Methanesulfonate; NMN; Nitrite; N Ribosylnicotinamide C11H15N2O5; Nitrate; Nitric oxide; Undecaprenyl diphosphate galactose-rhamnose-mannose-abequose-acetyl; Octanoate (n-C8:0); Phenylacetic acid; Phthiocerol dimycocerosate A (Mtb); Propionate (n-C3:0); L-Prolinylglycine; Putrescine; Pyridoxine; Pyruvate; Sulfate; Urate; L-Valine; Raffinose; Ribitol; Spermidine; Urea; D-Ribose; Salmochelin-S4; D-Sorbitol; Shikimate; Sulfite; Sulfur; Sucrose; Sulfoacetate; Sulfoacetate; D-tartrate; Trimethylamine; Trimethylamine N-oxide; Toluene; Trehalose.

Boundary reactions, extracellular space, both ways: Thiosulfate; Uracil; Xanthine; D-Xylose; L-Xylulose.

Boundary reactions, cytosol, leaves the system: 2-Octaprenyl-6-hydroxyphenol; 4-Hydroxy-benzyl alcohol; 5'-deoxyribose; Bis-molybdopterin guanine dinucleotide; Heme O; Lipoate (protein bound); Siroheme.